Pathway: p53 signaling pathway - Athene cunicularia (burrowing owl)
KEGG pathway acun04115
Organism: Athene cunicularia (burrowing owl) (Eukaryotes > Animals > Birds > Strigiformes)
Genes are placed on KEGG's reference pathway by orthology. The organism may not use every step.
Only part of this genome's gene assignments is listed here.
Class: Cellular Processes > Cell growth and death

[Interactions and regulation (reference wiring, genes placed by orthology)]
- CDKN1A/CDKN1B inhibits the complex of CDK6 + CCND1/CCND3 and CCNE2/CCNE1.
- ATM activates CHEK2 by phosphorylation.
- ATR activates CHEK1 by phosphorylation.
- GADD45G inhibits the complex of CDK1 + CCNB1/CCNB2.
- 113488038 [TNFRSF10A_B] acts indirectly on 113482526 [CASP8]/113482527 [CASP8].
- 113482526 [CASP8]/113482527 [CASP8] activates CASP3.
- SIVA1 inhibits BCL2.
- SIAH1 acts indirectly on 113476288 [CYC].
- 113476288 [CYC] activates CASP9.
- CASP9 activates CASP3.
- BID acts indirectly on 113476288 [CYC].
- APAF1 activates CASP9.
- MDM4 activates MDM2.
- IGFBP3 inhibits IGF1.

[Genes]
- PTEN (113481870): phosphatidylinositol 3,4,5-trisphosphate 3-phosphatase and dual-specificity protein phosphatase PTEN [K01110; EC 3.1.3.16, 3.1.3.48, 3.1.3.67]
- APAF1 (113491382): apoptotic protease-activating factor [K02084]
- CDK1 (113481880): cyclin-dependent kinase 1 [K02087; EC 2.7.11.22, 2.7.11.23]
- CDK6 (113476723): cyclin-dependent kinase 6 [K02091; EC 2.7.11.22]
- BCL2 (113476058): apoptosis regulator Bcl-2 [K02161]
- CASP3 (113479376): caspase-3 [K02187; EC 3.4.22.56]
- CHEK1 (113488427): serine/threonine-protein kinase Chk1 [K02216; EC 2.7.11.1]
- 113481795: tumor necrosis factor receptor superfamily member 6-like [K04390]
- 113482526: caspase-8-like [K04398; EC 3.4.22.61]
- 113482527: caspase-8-like [K04398; EC 3.4.22.61]
- CASP9 (113487796): caspase-9 isoform X1 [K04399; EC 3.4.22.62]
- GADD45G (113490088): growth arrest and DNA damage-inducible protein GADD45 gamma [K04402]
- CCND1 (113481227): G1/S-specific cyclin-D1 [K04503]
- SIAH1 (113484277): E3 ubiquitin-protein ligase SIAH1 [K04506; EC 2.3.2.27]
- 113488038: tumor necrosis factor receptor superfamily member 10A-like [K04722]
- BID (113489093): BH3 interacting domain death agonist [K04726]
- ATM (113478019): serine-protein kinase ATM isoform X1 [K04728; EC 2.7.11.1]
- IGF1 (113491340): insulin-like growth factor I [K05459]
- CCNB1 (113489650): LOW QUALITY PROTEIN: G2/mitotic-specific cyclin-B1 [K05868]
- CD82 (113480685): CD82 antigen [K06509]
- CDKN1A (113488931): cyclin-dependent kinase inhibitor 1 [K06625]
- CDKN1B (113491306): LOW QUALITY PROTEIN: cyclin-dependent kinase inhibitor 1B [K06625]
- CCNE2 (113476163): G1/S-specific cyclin-E2 [K06626]
- CCNE1 (113484462): G1/S-specific cyclin-E1 [K06626]
- ATR (113483535): serine/threonine-protein kinase ATR isoform X1 [K06640; EC 2.7.11.1]
- CHEK2 (113486115): serine/threonine-protein kinase Chk2 isoform X1 [K06641; EC 2.7.11.1]
- MDM2 (113490049): E3 ubiquitin-protein ligase Mdm2 isoform X1 [K06643; EC 2.3.2.27]
- TSC2 (113485670): tuberin isoform X1 [K07207]
- 113476288: cytochrome c [K08738]
- MDM4 (113488808): protein Mdm4 [K10127]
- GTSE1 (113491159): G-2 and S-phase expressed protein 1 [K10129]
- PIDD1 (113480981): leucine-rich repeats and death domain-containing protein [K10130]
- PMAIP1 (113489803): phorbol-12-myristate-13-acetate-induced protein 1 [K10131]
- TP53I3 (113478842): NADPH:quinone reductase [K10133; EC 1.6.5.5]
- EI24 (113488558): etoposide-induced 2.4 mRNA [K10134]
- SHISA5 (113484766): protein shisa-5 [K10135]
- ZMAT3 (113483500): zinc finger, matrin type 3 [K10137]
- IGFBP3 (113477277): insulin-like growth factor-binding protein 3 [K10138]
- SERPINB5 (113477166): serpin B5 [K10139]
- DDB2 (113480499): DNA damage-binding protein 2 [K10140]
- SESN3 (113477841): sestrin 1/3 [K10141]
- SESN1 (113478189): sestrin 1/3 [K10141]
- 113479901: sestrin 1/3 [K10141]
- STEAP3 (113481980): metalloreductase STEAP3 isoform X1 [K10142; EC 1.16.1.-]
- COP1 (113482912): E3 ubiquitin-protein ligase RFWD2 [K10143; EC 2.3.2.27]
- RCHY1 (113479647): RING finger and CHY zinc finger domain-containing protein 1 [K10144; EC 2.3.2.27]
- CCNG1 (113485228): cyclin G1 [K10145]
- CCNG2 (113479780): cyclin-G2 isoform X1 [K10146]
- PPM1D (113487205): protein phosphatase 1D [K10147; EC 3.1.3.16]
- CCND3 (113488829): G1/S-specific cyclin-D3 [K10152]
- RRM2B (113476693): ribonucleoside-diphosphate reductase subunit M2 [K10808; EC 1.17.4.1]
- RRM2 (113478284): ribonucleoside-diphosphate reductase subunit M2 [K10808; EC 1.17.4.1]
- THBS1 (113480732): thrombospondin-1 [K16857]
- GORAB (113482972): RAB6-interacting golgin [K19748]
- SESN2 (113488406): sestrin-2 [K20394]
- CCNB2 (113484014): G2/mitotic-specific cyclin-B2 [K21770]
- SIVA1 (113480432): apoptosis regulatory protein Siva [K22744]
- AIFM2 (113481871): apoptosis-inducing factor 2 [K22745]
